Organism: Pandoraea terrigena. Proteins placed by automatic annotation (unreviewed entries).

Member: enoyl-[acyl-carrier-protein] reductase (NADH) (EC 1.3.1.9); trans-2-enoyl-CoA reductase (NAD(+)) (EC 1.3.1.44). Genes: fabV (PTE31013_03700, A0A5E4X5L3)
  a 2,3-saturated acyl-[ACP] + NAD(+) = a (2E)-enoyl-[ACP] + NADH + H(+) [RHEA:10240]
  a 2,3-saturated acyl-CoA + NAD(+) = a (2E)-enoyl-CoA + NADH + H(+) [RHEA:18177]
Member: beta-ketoacyl-[acyl-carrier-protein] synthase III (EC 2.3.1.180). Genes: fabH (PTE31013_01242, A0A5E4T6Q0)
  malonyl-[ACP] + acetyl-CoA + H(+) = 3-oxobutanoyl-[ACP] + CO2 + CoA [RHEA:12080]
Member: 3-oxoacyl-[acyl-carrier-protein] reductase (EC 1.1.1.100). Genes: fabG_2 (PTE31013_01240, A0A5E4TBM2)
  a (3R)-hydroxyacyl-[ACP] + NADP(+) = a 3-oxoacyl-[ACP] + NADPH + H(+) [RHEA:17397]
Member: beta-ketoacyl-[acyl-carrier-protein] synthase I (EC 2.3.1.41); beta-ketoacyl-[acyl-carrier-protein] synthase II (EC 2.3.1.179). Genes: fabF (PTE31013_01238, A0A5E4T5I4)
  a fatty acyl-[ACP] + malonyl-[ACP] + H(+) = a 3-oxoacyl-[ACP] + holo-[ACP] + CO2 [RHEA:22836]
  (9Z)-hexadecenoyl-[ACP] + malonyl-[ACP] + H(+) = 3-oxo-(11Z)-octadecenoyl-[ACP] + holo-[ACP] + CO2 [RHEA:55040]
Other members. Genes: acpP (PTE31013_01239, A0A5E4T6H9), PTE31013_01461 (A0A5E4TM95)

Pathway: fatty acid biosynthesis (lipid metabolism) in Pandoraea terrigena.
